Aminoacyl-tRNA biosynthesis - Microbacterium albipurpureum
KEGG pathway malp00970
Organism: Microbacterium albipurpureum (Prokaryotes > Bacteria > Actinomycetota > Microbacterium)
Projected from a reference pathway through KEGG orthologs, so not all of it need apply to this organism.
Class: Genetic Information Processing > Translation

[Reactions]
  L-Asparaginyl-tRNA(Asn) => L-Aspartyl-tRNA(Asn). L-Asparaginyl-tRNA(Asn) + L-Glutamate + Orthophosphate + ADP <=> L-Aspartyl-tRNA(Asn) + L-Glutamine + ATP + H2O (R04212, EC 6.3.5.6). Catalysed by aspartyl-tRNA(Asn)/glutamyl-tRNA(Gln) amidotransferase subunit A: gatA (QSU92_00460); aspartyl-tRNA(Asn)/glutamyl-tRNA(Gln) amidotransferase subunit B: gatB (QSU92_00455); aspartyl-tRNA(Asn)/glutamyl-tRNA(Gln) amidotransferase subunit C: gatC (QSU92_00465).
  Glutaminyl-tRNA => L-Glutamyl-tRNA(Gln). Glutaminyl-tRNA + L-Glutamate + Orthophosphate + ADP <=> L-Glutamyl-tRNA(Gln) + L-Glutamine + ATP + H2O (R03905, EC 6.3.5.7). Catalysed by aspartyl-tRNA(Asn)/glutamyl-tRNA(Gln) amidotransferase subunit A: gatA; aspartyl-tRNA(Asn)/glutamyl-tRNA(Gln) amidotransferase subunit B: gatB; aspartyl-tRNA(Asn)/glutamyl-tRNA(Gln) amidotransferase subunit C: gatC.
  L-Glutamate => L-Glutamyl-tRNA(Glu). tRNA(Glu) + L-Glutamate + ATP <=> L-Glutamyl-tRNA(Glu) + Diphosphate + AMP (R05578, EC 6.1.1.17). Catalysed by glutamyl-tRNA synthetase: gltX (QSU92_00840).

[Other genes on the map]
  QSU92_00145: tRNA-Ala [K14218]
  QSU92_02560: tRNA-Ala [K14218]
  QSU92_09270: tRNA-Ala [K14218]
  QSU92_00410: tRNA-Arg [K14219]
  QSU92_01125: tRNA-Arg [K14219]
  QSU92_01210: tRNA-Arg [K14219]
  QSU92_02645: tRNA-Arg [K14219]
  QSU92_05040: tRNA-Arg [K14219]
  QSU92_14740: tRNA-Arg [K14219]
  QSU92_17405: tRNA-Asn [K14220]
  QSU92_08035: tRNA-Asp [K14221]
  QSU92_16735: tRNA-Cys [K14222]
  QSU92_00835: tRNA-Gln [K14223]
  QSU92_02120: tRNA-Gln [K14223]
  QSU92_00825: tRNA-Glu [K14224]
  QSU92_08030: tRNA-Glu [K14224]
  QSU92_00295: tRNA-Gly [K14225]
  QSU92_09990: tRNA-Gly [K14225]
  QSU92_16730: tRNA-Gly [K14225]
  QSU92_00420: tRNA-His [K14226]
  QSU92_09275: tRNA-Ile [K14227]
  QSU92_01315: tRNA-Leu [K14228]
  QSU92_01975: tRNA-Leu [K14228]
  QSU92_09180: tRNA-Leu [K14228]
  QSU92_16490: tRNA-Leu [K14228]
  QSU92_17135: tRNA-Leu [K14228]
  QSU92_00965: tRNA-Lys [K14229]
  QSU92_03140: tRNA-Lys [K14229]
  QSU92_01435: tRNA-Met [K14230]
  QSU92_04235: tRNA-Met [K14230]
  QSU92_17385: tRNA-Ile [K14230]
  QSU92_08040: tRNA-Phe [K14231]
  QSU92_00290: tRNA-Pro [K14232]
  QSU92_03240: tRNA-Pro [K14232]
  QSU92_15640: tRNA-Pro [K14232]
  QSU92_03355: tRNA-Ser [K14233]
  QSU92_05635: tRNA-Ser [K14233]
  QSU92_05645: tRNA-Ser [K14233]
  QSU92_07825: tRNA-Ser [K14233]
  QSU92_02905: tRNA-Thr [K14234]
  QSU92_03160: tRNA-Thr [K14234]
  QSU92_04240: tRNA-Thr [K14234]
  QSU92_03840: tRNA-Trp [K14235]
  QSU92_04270: tRNA-Tyr [K14236]
  QSU92_16725: tRNA-Val [K14237]
  QSU92_16740: tRNA-Val [K14237]
  QSU92_17335: tRNA-Val [K14237]
